L-proline biosynthesis in Karlodinium veneficum

Class: Amino-acid biosynthesis. Proteins placed by automatic annotation (unreviewed entries).

Sub-pathway: L-glutamate 5-semialdehyde from L-ornithine
Step 1 of 1: ornithine aminotransferase (EC 2.6.1.13). Genes: F2WQ77
  a 2-oxocarboxylate + L-ornithine = L-glutamate 5-semialdehyde + an L-alpha-amino acid [RHEA:13877]
  L-ornithine + 2-oxoglutarate = L-glutamate 5-semialdehyde + L-glutamate [RHEA:25160]
